Synthesis of DNA

Organism: Rattus norvegicus
Source: Reactome R-RNO-69239; GO: DNA replication (GO:0006260)

Inferred computationally, by protein orthology, from the curated human pathway; names of forms and residue numbers follow that pathway's proteins.

Parent pathway: DNA Replication; S Phase
Sub-pathways:
- DNA replication initiation (followed by: Switching of origins to a post-replicative state)
- Switching of origins to a post-replicative state (followed by: DNA strand elongation)
- DNA strand elongation

Genes (sub-pathways included) (104): A0A8I5ZNE7, Adrm1, Anapc1, Anapc15, Anapc16, Anapc2, Anapc4, Anapc5, Anapc7, B2GUZ0, B2RZ16, B5DEP3, Ccna1, Ccna2, Ccne1, Ccne2, Cdc16, Cdc23, Cdc26, Cdc27, Cdc6, Cdk2, Cdt1, Cul1, Dna2, Fen1, Fzr1, Gins2, Gins3, Gins4, Gmnn, Lig1, Mcm2, Mcm3, Mcm4, Mcm5, Mcm8, Orc1, Orc2, Orc3, Orc4, Orc6, Pcna, Pola1, Pola2, Pold1, Pold2, Pold3, Pold4, Pole, Pole2, Pole3, Pole4, Prim1, Prim2, Psma1, Psma2, Psma3, Psma4, Psma5, Psma6, Psma7, Psmb1, Psmb2, Psmb3, Psmb4, Psmb5, Psmb6, Psmb6l1, Psmb7, Psmc1, Psmc2, Psmc3, Psmc4, Psmc5, Psmd1, Psmd11, Psmd12, Psmd13, Psmd2, Psmd6, Psmd7, Psmd8, Q4V8E2, Q5M7U2, Q6AYN8, Rbx1, Rfc1, Rfc2, Rfc3, Rfc4, Rfc5, Rpa1, Rpa2, Rpa3, Rps27a, Skp1, Uba52, Ubb, Ubc, Ube2c, Ube2d1, Ube2e1, Ube2s